1-deoxy-D-xylulose 5-phosphate biosynthesis in Pontivivens marinum

Class: Metabolic intermediate biosynthesis. Proteins placed by automatic annotation (unreviewed entries).

Sub-pathway: 1-deoxy-D-xylulose 5-phosphate from D-glyceraldehyde 3-phosphate and pyruvate
Step 1 of 1: 1-deoxy-D-xylulose-5-phosphate synthase (EC 2.2.1.7). Genes: dxs (SAMN06273572_103327, A0A2C9CSU7)
  D-glyceraldehyde 3-phosphate + pyruvate + H(+) = 1-deoxy-D-xylulose 5-phosphate + CO2 [RHEA:12605]
